L-lysine degradation via saccharopine pathway in Hyunsoonleella flava

Class: Amino-acid degradation. Proteins placed by automatic annotation (unreviewed entries).

Sub-pathway: glutaryl-CoA from L-lysine
Step 6 of 6: dihydrolipoyllysine-residue succinyltransferase (EC 2.3.1.61). Genes: odhB (EYD45_09510, A0A4Q9FD09)
  N(6)-[(R)-dihydrolipoyl]-L-lysyl-[protein] + succinyl-CoA = N(6)-[(R)-S(8)-succinyldihydrolipoyl]-L-lysyl-[protein] + CoA [RHEA:15213]
